A KEGG organism pathway
Organism: Streptococcus sp. NPS 308 (Prokaryotes > Bacteria > Bacilli > Streptococcus)
The steps and any description are KEGG's general ones. This genome's genes are matched to them by orthology.

## Genes
- SNAG_0015: 16S ribosomal RNA [K01977]
- SNAG_0208: 16S ribosomal RNA [K01977]
- SNAG_0267: 16S ribosomal RNA [K01977]
- SNAG_0437: 16S ribosomal RNA [K01977]
- SNAG_0017: 23S ribosomal RNA [K01980]
- SNAG_0210: 23S ribosomal RNA [K01980]
- SNAG_0269: 23S ribosomal RNA [K01980]
- SNAG_0439: 23S ribosomal RNA [K01980]
- SNAG_0018: 5S ribosomal RNA [K01985]
- SNAG_0211: 5S ribosomal RNA [K01985]
- SNAG_0270: 5S ribosomal RNA [K01985]
- SNAG_0440: 5S ribosomal RNA [K01985]
- rpsA_1 (SNAG_0857): 30S ribosomal protein S1 [K02945]
- rpsB (SNAG_1876): 30S ribosomal protein S2 [K02967]
- rpsC (SNAG_1702): 30S ribosomal protein S3 [K02982]
- rpsD (SNAG_0139): 30S ribosomal protein S4 [K02986]
- rpsE (SNAG_1691): 30S ribosomal protein S5 [K02988]
- rpsF (SNAG_0616): 30S ribosomal protein S6 [K02990]
- rpsG (SNAG_1628): 30S ribosomal protein S7 [K02992]
- rpsH (SNAG_1694): 30S ribosomal protein S8 [K02994]
- rpsI (SNAG_0349): 30S ribosomal protein S9 [K02996]
- rpsJ (SNAG_1709): 30S ribosomal protein S10 [K02946]
- rpsK (SNAG_1683): 30S ribosomal protein S11 [K02948]
- rpsL (SNAG_1629): 30S ribosomal protein S12 [K02950]
- rpsM (SNAG_1684): 30S ribosomal protein S13 [K02952]
- rpsZ (SNAG_1695): 30S ribosomal protein S14 type Z [K02954]
- rpsO (SNAG_0572): 30S ribosomal protein S15 [K02956]
- rpsP (SNAG_0817): 30S ribosomal protein S16 [K02959]
- rpsQ (SNAG_1699): 30S ribosomal protein S17 [K02961]
- rpsR (SNAG_0618): 30S ribosomal protein S18 [K02963]
- rpsS (SNAG_1704): 30S ribosomal protein S19 [K02965]
- rpsT (SNAG_0837): 30S ribosomal protein S20 [K02968]
- rpsU (SNAG_0676): 30S ribosomal protein S21 [K02970]
- rplA (SNAG_1426): 50S ribosomal protein L1 [K02863]
- rplB (SNAG_1705): 50S ribosomal protein L2 [K02886]
- rplC (SNAG_1708): 50S ribosomal protein L3 [K02906]
- rplD (SNAG_1707): 50S ribosomal protein L4 [K02926]
- rplE (SNAG_1696): 50S ribosomal protein L5 [K02931]
- rplF (SNAG_1693): 50S ribosomal protein L6 [K02933]
- rplI (SNAG_1857): 50S ribosomal protein L9 [K02939]
- rplJ (SNAG_0734): 50S ribosomal protein L10 [K02864]
- rplK (SNAG_1427): 50S ribosomal protein L11 [K02867]
- rplL (SNAG_0735): 50S ribosomal protein L7/L12 [K02935]
- rplM (SNAG_0348): 50S ribosomal protein L13 [K02871]
- rplN (SNAG_1698): 50S ribosomal protein L14 [K02874]
- rplO (SNAG_1689): 50S ribosomal protein L15 [K02876]
- rplP (SNAG_1701): 50S ribosomal protein L16 [K02878]
- rplQ (SNAG_1681): 50S ribosomal protein L17 [K02879]
- rplR (SNAG_1692): 50S ribosomal protein L18 [K02881]
- rplS (SNAG_1257): 50S ribosomal protein L19 [K02884]
- rplT (SNAG_1221): 50S ribosomal protein L20 [K02887]
- rplU (SNAG_1247): 50S ribosomal protein L21 [K02888]
- rplV (SNAG_1703): 50S ribosomal protein L22 [K02890]
- rplW (SNAG_1706): 50S ribosomal protein L23 [K02892]
- rplX (SNAG_1697): 50S ribosomal protein L24 [K02895]
- rpmA (SNAG_1245): 50S ribosomal protein L27 [K02899]
- rpmB (SNAG_1641): 50S ribosomal protein L28 [K02902]
- rpmC (SNAG_1700): 50S ribosomal protein L29 [K02904]
- rpmD (SNAG_1690): 50S ribosomal protein L30 [K02907]
- rpmE2 (SNAG_1264): 50S ribosomal protein L31 type B [K02909]
- rpmF (SNAG_0164): 50S ribosomal protein L32 [K02911]
- rpmGA (SNAG_0163): 50S ribosomal protein L33 1 [K02913]
- rpmH (SNAG_0304): 50S ribosomal protein L34 [K02914]
- rpmI (SNAG_1222): 50S ribosomal protein L35 [K02916]
- rpmJ (SNAG_1685): 50S ribosomal protein L36 [K02919]

This pathway is Ribosome - Streptococcus sp. NPS 308.
KEGG pathway strn03010
Class: Genetic Information Processing > Translation
